# Solute transport > carrier-mediated transport > APC superfamily > AAAP family > amino acid transporter (ANT)

Organism: Lotus japonicus
Source: MapMan bin assignment (PLAZA 5.0)

Genes assigned to this bin (3):
- Lj1g0016378
- Lj2g0000706
- Lj4g0005101

Identifier: 24.2.3.4.4
Parent bin: Solute transport > carrier-mediated transport > APC superfamily > AAAP family
